Organism: Metarhizium robertsii ARSEF 23. Proteins placed by automatic annotation (unreviewed entries).

Sub-pathway: L-homoserine from L-aspartate
Step 2 of 3: aspartate-semialdehyde dehydrogenase (EC 1.2.1.11). Genes: MAA_07395 (E9F546)
  L-aspartate 4-semialdehyde + phosphate + NADP(+) = 4-phospho-L-aspartate + NADPH + H(+) [RHEA:24284]
Step 3 of 3: homoserine dehydrogenase (EC 1.1.1.3). Genes: MAA_02046 (E9EPJ4)
  L-homoserine + NADP(+) = L-aspartate 4-semialdehyde + NADPH + H(+) [RHEA:15761]

Not placed at a step:
Other members. Genes: MAA_02825 (E9ES79)

Pathway: L-methionine biosynthesis via de novo pathway (amino-acid biosynthesis) in Metarhizium robertsii ARSEF 23.
